MapMan bin: RNA processing > organelle machinery > pre-mRNA splicing > mitochondrial RNA splicing > group-II intron splicing > splicing factor (mPTH)
Species: Utricularia gibba
Database: MapMan bin assignment (PLAZA 5.0)
Identifier: 16.11.4.2.1.9
Parent bin: RNA processing > organelle machinery > pre-mRNA splicing > mitochondrial RNA splicing > group-II intron splicing

Genes assigned to this bin (1):
- unitig_578.g15878
